AMP biosynthesis via salvage pathway in Filimonas effusa

Class: Purine metabolism. Proteins placed by automatic annotation (unreviewed entries).

Sub-pathway: AMP from ADP
Step 1 of 1: adenylate kinase (EC 2.7.4.3). Genes: adk (ESB13_17195, A0A4Q1D7W8)
  AMP + ATP = 2 ADP [RHEA:12973]
